linoleate biosynthesis I (plants)

Organism: Triticum urartu
Source: WheataCyc enzyme list, placed on PMN pathways by enzyme name (computationally predicted pathway/genome database)

Identifier: PWY-5995
Pathway class: Linoleate Biosynthesis
Linked pathways: oleoyl-CoA -> oleate biosynthesis I (plants); a [glycerolipid]-linoleate -> α-linolenate biosynthesis I (plants and red algae)
Evidence in the reference record: curator inference

Summary (from the reference record of this pathway):
Linoleate (18:2) is a polyunsaturated fatty acid that is abundant in many vegetable oils, especially safflower and sunflower oils. It is an essential dietary requirement for all mammals that lack the delta12 desaturase that produces it. Linolenate (18:3), a further desaturated form from linoleate is the precursor of plant hormone jasmonic acids. Linoleate is derived from oleate (18:1). The second double bound was inserted after oleate is attached to lipids (see glycolipid desaturation, phospholipid desaturation). As depicted here, free oleate after released from oleoyl-[acp], is activated as oleoyl-CoA. Oleoyl-CoA is then incorporated into lipids and is further desaturated to linoleoyl groups.

Reactions in order:
1. oleoyl-CoA + a glycerolipid <=> a [glycerolipid]-oleate + coenzyme A (EC 2.3.1.23; RXN-9670)
   no enzyme is linked to this step in the database
2. a [glycerolipid]-oleate + 2 reduced ferredoxin [iron-sulfur] cluster + dioxygen + 2 H+ => a [glycerolipid]-linoleate + 2 oxidized ferredoxin [iron-sulfur] cluster + 2 H2O (EC 1.14.19.23; RXN-16036)
   no enzyme is linked to this step in the database
3. a [glycerolipid]-oleate + 2 ferrocytochrome b5 + dioxygen + 2 H+ => a [glycerolipid]-linoleate + 2 ferricytochrome b5 + 2 H2O (EC 1.14.19.22; RXN-9669)
   enzyme: oleoyl-lipid 12-desaturase, encoded by TuG1812G0200001955.01
   follows step 1
4. a [glycerolipid]-linoleate + coenzyme A => linoleoyl-CoA + a glycerolipid (EC 2.3.1.23; RXN-16045)
   no enzyme is linked to this step in the database
   follows step 2

Genes (1): TuG1812G0200001955.01
